Glycine biosynthesis in Microbispora triticiradicis

Class: Amino-acid biosynthesis. Proteins placed by automatic annotation (unreviewed entries).

Sub-pathway: glycine from L-serine
Step 1 of 1: glycine hydroxymethyltransferase (EC 2.1.2.1). Genes: glyA (FED44_05955, A0A5R8ZDA8)
  (6R)-5,10-methylene-5,6,7,8-tetrahydrofolate + glycine + H2O = (6S)-5,6,7,8-tetrahydrofolate + L-serine [RHEA:15481]
